Valine, leucine and isoleucine biosynthesis - Leptospira milleri
KEGG pathway lmil00290
Organism: Leptospira milleri (Prokaryotes > Bacteria > Spirochaetota > Leptospira)
Projected from a reference pathway through KEGG orthologs, so not all of it need apply to this organism.
Only part of this genome's gene assignments is listed here.
Class: Metabolism > Amino acid metabolism

Valine/isoleucine biosynthesis, pyruvate => valine / 2-oxobutanoate => isoleucine (module M00019, complete in this genome)
(1) Pyruvate => (S)-2-Acetolactate. (S)-2-Acetolactate + CO2 <=> 2 Pyruvate (R00226, EC 2.2.1.6). Catalysed by acetolactate synthase I/III small subunit: ilvN (AB3N58_11000).
(2) (S)-2-Acetolactate <=> 3-Hydroxy-3-methyl-2-oxobutanoic acid (R05071, EC 1.1.1.86). Catalysed by ketol-acid reductoisomerase: ilvC (AB3N58_03185).
(3) 3-Hydroxy-3-methyl-2-oxobutanoic acid <=> (R)-2,3-Dihydroxy-3-methylbutanoate. (R)-2,3-Dihydroxy-3-methylbutanoate + NADP+ <=> 3-Hydroxy-3-methyl-2-oxobutanoic acid + NADPH + H+ (R04440, EC 1.1.1.86). Catalysed by ketol-acid reductoisomerase: ilvC.
  Alternative to steps 2-3: (S)-2-Acetolactate => (R)-2,3-Dihydroxy-3-methylbutanoate. (R)-2,3-Dihydroxy-3-methylbutanoate + NADP+ <=> (S)-2-Acetolactate + NADPH + H+ (R04439, EC 1.1.1.86). Catalysed by ketol-acid reductoisomerase: ilvC.
(4) (R)-2,3-Dihydroxy-3-methylbutanoate => 3-Methyl-2-oxobutanoic acid. (R)-2,3-Dihydroxy-3-methylbutanoate <=> 3-Methyl-2-oxobutanoic acid + H2O (R04441, EC 4.2.1.9). Catalysed by dihydroxy-acid dehydratase: ilvD (AB3N58_15530).
(5) 3-Methyl-2-oxobutanoic acid => L-Valine. Reaction R01214.
(6) New starting compound: 2-Oxobutanoate => (S)-2-Aceto-2-hydroxybutanoate. Pyruvate + 2-Oxobutanoate <=> (S)-2-Aceto-2-hydroxybutanoate + CO2 (R08648, EC 2.2.1.6). Catalysed by acetolactate synthase I/III small subunit: ilvN.
(7) (S)-2-Aceto-2-hydroxybutanoate <=> (R)-3-Hydroxy-3-methyl-2-oxopentanoate (R05069, EC 1.1.1.86). Catalysed by ketol-acid reductoisomerase: ilvC.
(8) (R)-3-Hydroxy-3-methyl-2-oxopentanoate <=> (R)-2,3-Dihydroxy-3-methylpentanoate. (R)-2,3-Dihydroxy-3-methylpentanoate + NADP+ <=> (R)-3-Hydroxy-3-methyl-2-oxopentanoate + NADPH + H+ (R05068, EC 1.1.1.86). Catalysed by ketol-acid reductoisomerase: ilvC.
(9) (R)-2,3-Dihydroxy-3-methylpentanoate => (S)-3-Methyl-2-oxopentanoic acid. (R)-2,3-Dihydroxy-3-methylpentanoate <=> (S)-3-Methyl-2-oxopentanoic acid + H2O (R05070, EC 4.2.1.9). Catalysed by dihydroxy-acid dehydratase: ilvD.
(10) (S)-3-Methyl-2-oxopentanoic acid => L-Isoleucine. Reaction R02199.

Isoleucine biosynthesis, pyruvate => 2-oxobutanoate (module M00535, complete in this genome)
(1) Pyruvate => (R)-2-Methylmalate. Reaction R07399.
(2) (R)-2-Methylmalate => 2-Methylmaleate. (R)-2-Methylmalate <=> 2-Methylmaleate + H2O (R03896, EC 4.2.1.35). Catalysed by 3-isopropylmalate/(R)-2-methylmalate dehydratase large subunit: leuC (AB3N58_07495); 3-isopropylmalate/(R)-2-methylmalate dehydratase small subunit: leuD (AB3N58_07500).
(3) 2-Methylmaleate => D-erythro-3-Methylmalate. 2-Methylmaleate + H2O <=> D-erythro-3-Methylmalate (R03898, EC 4.2.1.35). Catalysed by 3-isopropylmalate/(R)-2-methylmalate dehydratase large subunit: leuC; 3-isopropylmalate/(R)-2-methylmalate dehydratase small subunit: leuD.
(4) D-erythro-3-Methylmalate => 2-Oxobutanoate. 2-Oxobutanoate + CO2 + NADH + H+ <=> D-erythro-3-Methylmalate + NAD+ (R00994, EC 1.1.1.85). Catalysed by 3-isopropylmalate dehydrogenase: leuB (AB3N58_10805).

Leucine biosynthesis, 2-oxoisovalerate => 2-oxoisocaproate (module M00432, complete in this genome)
(1) 3-Methyl-2-oxobutanoic acid + Acetyl-CoA => alpha-Isopropylmalate. Reaction R01213.
(2) alpha-Isopropylmalate <=> (2R,3S)-3-Isopropylmalate. alpha-Isopropylmalate <=> 2-Isopropylmaleate + H2O (R03968, EC 4.2.1.33). Catalysed by 3-isopropylmalate/(R)-2-methylmalate dehydratase large subunit: leuC; 3-isopropylmalate/(R)-2-methylmalate dehydratase small subunit: leuD. Then: (2R,3S)-3-Isopropylmalate <=> 2-Isopropylmaleate + H2O (R04001, EC 4.2.1.33). Catalysed by 3-isopropylmalate/(R)-2-methylmalate dehydratase large subunit: leuC; 3-isopropylmalate/(R)-2-methylmalate dehydratase small subunit: leuD.
(3) (2R,3S)-3-Isopropylmalate => 4-Methyl-2-oxopentanoate. (2R,3S)-3-Isopropylmalate + NAD+ <=> (2S)-2-Isopropyl-3-oxosuccinate + NADH + H+ (R04426, EC 1.1.1.85). Catalysed by 3-isopropylmalate dehydrogenase: leuB. Then: 4-Methyl-2-oxopentanoate + CO2 <=> (2S)-2-Isopropyl-3-oxosuccinate (R01652). Non-enzymatic.

Further reactions
  L-Threonine => 2-Oxobutanoate. L-Threonine <=> 2-Oxobutanoate + Ammonia (R00996, EC 4.3.1.19). Catalysed by threonine dehydratase: ilvA (AB3N58_07295).

Modules complete in this genome
  Valine/isoleucine biosynthesis, pyruvate => valine / 2-oxobutanoate => isoleucine (M00019)
  Isoleucine biosynthesis, pyruvate => 2-oxobutanoate (M00535)
  Isoleucine biosynthesis, threonine => 2-oxobutanoate => isoleucine (M00570)
  Leucine biosynthesis, 2-oxoisovalerate => 2-oxoisocaproate (M00432)
